Pathway: Integrin signaling - Ooceraea biroi (clonal raider ant)
KEGG pathway obo04518
Organism: Ooceraea biroi (clonal raider ant) (Eukaryotes > Animals > Insects > Hymenoptera)
Genes are placed on KEGG's reference pathway by orthology. The organism may not use every step.

Interactions and regulation (reference wiring, genes placed by orthology)
* Key: -> activation, -| inhibition, => induced expression, =| repressed expression, --- binding, -+- dissociation, ..> indirect effect, -/- lost interaction, ... state change.
* wb group (wb, LanA, LanB1, LanB2) -> mys/105283389 [ITGB1]
* Col4a1 group (Col4a1, 105285658 [COL2A], 105279697 [COL4A], 105282882 [COL4A], 105285302 [COL4A], 113563337 [COL4A], 105278486 [COL9A]) -> mys/105283389 [ITGB1]
* wb group -> mys/105283389 [ITGB1]
* Col4a1 group -> mys/105283389 [ITGB1]
* wb group -> mys/105283389 [ITGB1]
* Tsp -> mys/105283389 [ITGB1]
* wb group -> mys/105283389 [ITGB1]
* 105283233 [FBN1]/105286727 [FBN1] -> the complex of mys/105283389 [ITGB1] + if
* Tsp -> the complex of mys/105283389 [ITGB1] + if
* Col4a1 group -> mys/105283389 [ITGB1]
* Col4a1 group -> mys/105283389 [ITGB1]
* wb group -> the complex of mys/105283389 [ITGB1] + mew
* Tsp -> mys/105283389 [ITGB1]
* Tsp group (Col4a1, Tsp, wb, LanA, LanB1, LanB2, 105285658 [COL2A], 105279697 [COL4A], 105282882 [COL4A], 105285302 [COL4A], 113563337 [COL4A], 105278486 [COL9A], 105283233 [FBN1], 105286727 [FBN1]) -> the complex of mys/105283389 [ITGB1] + if/mew/105278982 [ITGA9]
* the complex of mys/105283389 [ITGB1] + if/mew/105278982 [ITGA9] -> cher/jbug; rhea; Vinc; Pax; Actn; 105276136 [FERMT2]; the complex of parvin + stck + Ilk; Fak; Src64B
* Pax -> 105275739 [ACTB_G1] group (105275739 [ACTB_G1], 105277639 [ACTB_G1], 105277700 [ACTB_G1], 105278430 [ACTB_G1], 105278758 [ACTB_G1])
* Vinc -> 105275739 [ACTB_G1] group
* rhea -> 105275739 [ACTB_G1] group
* cher/jbug -> 105275739 [ACTB_G1] group
* the complex of parvin + stck + Ilk -> 105275739 [ACTB_G1] group
* Actn -> 105275739 [ACTB_G1] group
* Src64B -> Pi3K21B/Pi3K92E
* Pi3K21B/Pi3K92E -> Akt (indirect effect)
* Akt -> Tor (phosphorylation)
* Fak -> Pi3K21B/Pi3K92E
* Ilk -| 105287738 [GSK3B] (phosphorylation)
* Ilk -> Akt (phosphorylation)
* 105287738 [GSK3B] -| arm (phosphorylation)
* arm -> CycD (indirect effect)
* Rac1/Mtl/105280039 [RAC1] -> 105275739 [ACTB_G1] group (indirect effect)
* 105275858 [CDC42]/105277549 [CDC42] -> 105275739 [ACTB_G1] group (indirect effect)
* 105283606 [IGF1] -> Egfr/Pvr
* Egfr/Pvr --- dock
* dock --- stck

Genes
* 105285658: LOW QUALITY PROTEIN: collagen alpha-1(I) chain [K19719]
* 105279697: collagen alpha-5(IV) chain [K06237]
* 105282882: mucin-5AC [K06237]
* 105285302: collagen alpha-1(IV) chain [K06237]
* Col4a1 (105285303): collagen type IV alpha 1 [K06237]
* 113563337: LOW QUALITY PROTEIN: collagen alpha-1(I) chain-like [K06237]
* 105278486: collagen alpha-2(IX) chain [K08131]
* wb (105276484): wing blister isoform X1 [K05637]
* LanA (105274579): LOW QUALITY PROTEIN: laminin subunit alpha [K06240]
* LanB1 (105286797): laminin subunit beta-1 [K05636]
* LanB2 (105283170): laminin subunit gamma-1 [K05635]
* 105283389: integrin beta-PS isoform X1 [K05719]
* mys (105287806): position-specific antigen beta subunit myospheroid [K05719]
* Tsp (105283641): thrombospondin [K04659]
* mew (105287294): multiple edematous wings isoform X1 [K06583]
* 105278982: integrin alpha-PS3 isoform X1 [K06585]
* 105283233: fibrillin-1 [K06825]
* 105286727: fibrillin-1 isoform X2 [K06825]
* if (105276232): integrin subunit alpha inflated isoform X1 [K06484]
* cher (105278695): filamin A protein cher isoform X1 [K04437]
* jbug (105280206): filamin-type immunoglobulin domains fbug isoform X1 [K04437]
* rhea (105278125): talin_middle and talin-RS domain-containing protein rhea isoform X6 [K06271]
* Pax (105278858): paxillin isoform X6 [K05760]
* Vinc (105277625): vinculin isoform X1 [K05700]
* Actn (105279188): alpha actinin isoform X4 [K05699]
* 105276136: unc-112-related protein [K17083]
* parvin (105278437): beta-parvin [K06275]
* Ilk (105284326): integrin linked kinase [K06272; EC 2.7.11.1]
* stck (105286711): LIM zinc finger domain containing stck isoform X1 [K23354]
* 105275739: actin, clone 403 [K05692]
* 105277639: actin, muscle [K05692]
* 105277700: actin-5, muscle-specific [K05692]
* 105278430: actin-5C [K05692]
* 105278758: actin-5, muscle-specific [K05692]
* Rac1 (105278098): ras-related protein Rac1 [K04392]
* 105280039: ras-like GTP-binding protein RhoL [K04392]
* Mtl (105285253): rac family small GTPase Mtl [K04392]
* 105275858: cdc42 homolog [K04393]
* 105277549: cdc42 homolog isoform X1 [K04393]
* 105287738: glycogen synthase kinase-3 beta isoform X1 [K03083; EC 2.7.11.26]
* arm (105280342): armadillo isoform X1 [K02105]
* CycD (105284703): cyclin D [K10151]
* Akt (105274717): AKT serine/threonine protein kinase [K04456; EC 2.7.11.1]
* Tor (105276125): serine/threonine-protein kinase Tor [K07203; EC 2.7.11.1]
* Fak (105283194): protein tyrosine kinase 2 Fak isoform X1 [K05725; EC 2.7.10.2]
* Src64B (105284904): tyrosine-protein kinase Src64B isoform X1 [K05704; EC 2.7.10.2]
* Pi3K92E (105281126): phosphatidylinositol 3-kinase 92E [K00922; EC 2.7.1.153]
* Pi3K21B (105284404): phosphatidylinositol 3-kinase regulatory subunit alpha isoform X1 [K02649]
* 105283606: insulin-like growth factor I isoform X1 [K05459]
* Egfr (105287957): epidermal growth factor receptor isoform X1 [K04361; EC 2.7.10.1]
* Pvr (105280097): PDGF- and VEGF-receptor related isoform X1 [K05096; EC 2.7.10.1]
* dock (105284559): SH2/SH3 adaptor protein dock isoform X1 [K19862]
